Nucleotide metabolism > purines > catabolism > S-allantoin synthase (TTL)
Salvia bowleyana, MapMan bin assignment (PLAZA 5.0)

Identifier: 6.1.5.6
Parent bin: Nucleotide metabolism > purines > catabolism

Genes assigned to this bin (1):
- SalBow4G0743
